One subsystem of EMBL GEMs Vibrio coralliilyticus OCN014, a genome-scale metabolic model of Vibrio coralliilyticus OCN014: 15 reactions and 16 genes.
The model file names no subsystems; reactions are grouped by the subsystem or pathway that their identifiers have in BiGG, VMH, KEGG or MetaCyc, so a group may be only a fragment of its pathway.

reaction | equation | compartment | EC | gene rule | PMID
Allantoate amidinohydrolase  reversible | Allantoate + H2O <=> (-)-Ureidoglycolate + Urea | cytosol | 3.5.3.4 | WP_040122107.1 | -
Phosphoribosylpyrophosphate synthetase | ATP + Alpha-D-Ribose 5-phosphate <=> AMP + H+ + 5-Phospho-alpha-D-ribose 1-diphosphate | cytosol | 2.7.6.1 | P6988_RS07100 [WP_006963105_1] | -
ATP phosphoribosyltransferase | ATP + 5-Phospho-alpha-D-ribose 1-diphosphate => Diphosphate + 1-(5-Phosphoribosyl)-ATP | cytosol | 2.4.2.17 | WP_006962779.1 | -
Phosphoribosyl-ATP pyrophosphatase | H2O + 1-(5-Phosphoribosyl)-ATP => H+ + Diphosphate + 1-(5-Phosphoribosyl)-AMP | cytosol | 3.6.1.31 | hisIE [WP_006962772_1] | -
Phosphoribosyl-AMP cyclohydrolase | H2O + 1-(5-Phosphoribosyl)-AMP => 1-(5-Phosphoribosyl)-5-[(5-phosphoribosylamino)methylideneamino]imidazole-4-carboxamide | cytosol | 3.5.4.19 | hisIE [WP_006962772_1] | -
1-(5-phosphoribosyl)-5-[(5-phosphoribosylamino)methylideneamino)imidazole-4-carboxamide isomerase | 1-(5-Phosphoribosyl)-5-[(5-phosphoribosylamino)methylideneamino]imidazole-4-carboxamide <=> 5-[(5-phospho-1-deoxyribulos-1-ylamino)methylideneamino]-1-(5-phosphoribosyl)imidazole-4-carboxamide | cytosol | 5.3.1.16 | hisA [WP_038510656_1] or WP_038514916.1 | -
Imidazole-glycerol-3-phosphate synthase | L-Glutamine + 5-[(5-phospho-1-deoxyribulos-1-ylamino)methylideneamino]-1-(5-phosphoribosyl)imidazole-4-carboxamide => 5-Amino-1-(5-Phospho-D-ribosyl)imidazole-4-carboxamide + D-erythro-1-(Imidazol-4-yl)glycerol 3-phosphate + L-Glutamate + H+ | cytosol | 4.1.3.- | hisH [WP_038155915_1] and WP_038510658.1 | -
Imidazoleglycerol-phosphate dehydratase | D-erythro-1-(Imidazol-4-yl)glycerol 3-phosphate => H2O + 3-(Imidazol-4-yl)-2-oxopropyl phosphate | cytosol | 4.2.1.19 | hisB [WP_019275701_1] | -
Histidinol-phosphate transaminase | L-Glutamate + 3-(Imidazol-4-yl)-2-oxopropyl phosphate => 2-Oxoglutarate + L-Histidinol phosphate | cytosol | 2.6.1.9 | WP_038510653.1 | -
Histidinol-phosphatase | H2O + L-Histidinol phosphate => L-Histidinol + Phosphate | cytosol | 3.1.3.15 | hisB [WP_019275701_1] | -
Histidinol dehydrogenase | H2O + L-Histidinol + 2 NAD+ => 3 H+ + L-Histidine + 2 NADH | cytosol | 1.1.1.23 | WP_038510650.1 | -
Histidase r | L-Histidine => Ammonium + Urocanate | cytosol | 4.3.1.3 | WP_038511957.1 | -
Urocanase | H2O + Urocanate => 4-Imidazolone-5-propanoate | cytosol | 4.2.1.49 | WP_038511953.1 | -
Imidazolonepropionase | H2O + 4-Imidazolone-5-propanoate => H+ + N-Formimidoyl-L-glutamate | cytosol | 3.5.2.7 | WP_040121807.1 or WP_052131702.1 | -
Formimidoylglutamase | H+ + H2O + N-Formimidoyl-L-glutamate => L-Glutamate + Formamide | cytosol | 3.5.3.8 | WP_038511950.1 | -

Subsystem: Histidine metabolism